RNA polymerase - Labrys sp. KNU-23
KEGG pathway lne03020
Organism: Labrys sp. KNU-23 (Prokaryotes > Bacteria > Alphaproteobacteria > Labrys)
The steps and any description are KEGG's general ones. This genome's genes are matched to them by orthology.
Class: Genetic Information Processing > Transcription

Genes:
  rpoB (FZC33_31315): DNA-directed RNA polymerase subunit beta [K03043; EC 2.7.7.6]
  rpoC (FZC33_31320): DNA-directed RNA polymerase subunit beta' [K03046; EC 2.7.7.6]
  FZC33_31470: DNA-directed RNA polymerase subunit alpha [K03040; EC 2.7.7.6]
  FZC33_31185: DNA-directed RNA polymerase subunit omega [K03060; EC 2.7.7.6]
